Glycerophospholipid metabolism in Cohnella terricola

Class: Membrane lipid metabolism. Proteins placed by automatic annotation (unreviewed entries).

Member: glycerol-3-phosphate dehydrogenase [NAD(P)(+)] (EC 1.1.1.94); glycerol-3-phosphate dehydrogenase (NAD(+)) (EC 1.1.1.8). Genes: gpsA (FPZ45_02970, A0A559JXE0)
  sn-glycerol 3-phosphate + NAD(+) = dihydroxyacetone phosphate + NADH + H(+) [RHEA:11092]
  sn-glycerol 3-phosphate + NADP(+) = dihydroxyacetone phosphate + NADPH + H(+) [RHEA:11096]
Member: heptaprenylglyceryl phosphate synthase (EC 2.5.1.n9). Genes: pcrB (FPZ45_21800, A0A559J871)
  sn-glycerol 1-phosphate + all-trans-heptaprenyl diphosphate = 3-heptaprenyl-sn-glycero-1-phosphate + diphosphate [RHEA:33495]
